1-deoxy-D-xylulose 5-phosphate biosynthesis in Paenibacillus antarcticus

Class: Metabolic intermediate biosynthesis. Proteins placed by automatic annotation (unreviewed entries).

Sub-pathway: 1-deoxy-D-xylulose 5-phosphate from D-glyceraldehyde 3-phosphate and pyruvate
Step 1 of 1: 1-deoxy-D-xylulose-5-phosphate synthase (EC 2.2.1.7). Genes: dxs (PBAT_10185, A0A168P4V9)
  D-glyceraldehyde 3-phosphate + pyruvate + H(+) = 1-deoxy-D-xylulose 5-phosphate + CO2 [RHEA:12605]
